Organism: Fragaria vesca
Source: MapMan bin assignment (PLAZA 5.0)

Scaffold component (1):
FvH4_3g05480

Core adapter component (1):
FvH4_3g09700

COP10-DET1 module (2):
FvH4_3g45321, FvH4_7g04420

Substrate adaptor activities (8):
FvH4_5g22570 FvH4_3g19920 FvH4_2g15750 FvH4_2g20290 FvH4_7g15970 FvH4_5g35830 FvH4_5g04010 FvH4_3g01260

MapMan bin: Protein homeostasis > ubiquitin-proteasome system > ubiquitin-fold protein conjugation > Cullin-based ubiquitylation complexes > CUL4-DDB1 E3 ubiquitin ligase complexes
Identifier: 19.2.2.8.3
Parent bin: Protein homeostasis > ubiquitin-proteasome system > ubiquitin-fold protein conjugation > Cullin-based ubiquitylation complexes
Child terms with annotated genes: Protein homeostasis > ubiquitin-proteasome system > ubiquitin-fold protein conjugation > Cullin-based ubiquitylation complexes > CUL4-DDB1 E3 ubiquitin ligase complexes > scaffold component CUL4 (1); Protein homeostasis > ubiquitin-proteasome system > ubiquitin-fold protein conjugation > Cullin-based ubiquitylation complexes > CUL4-DDB1 E3 ubiquitin ligase complexes > core adapter component DDB1 (1); Protein homeostasis > ubiquitin-proteasome system > ubiquitin-fold protein conjugation > Cullin-based ubiquitylation complexes > CUL4-DDB1 E3 ubiquitin ligase complexes > COP10-DET1 module (2); Protein homeostasis > ubiquitin-proteasome system > ubiquitin-fold protein conjugation > Cullin-based ubiquitylation complexes > CUL4-DDB1 E3 ubiquitin ligase complexes > substrate adaptor activities (8)
